Atrazine degradation - Acinetobacter ursingii
KEGG pathway aug00791
Organism: Acinetobacter ursingii (Prokaryotes > Bacteria > other Gammaproteobacteria > Acinetobacter)
The steps and any description are KEGG's general ones. This genome's genes are matched to them by orthology.
Only part of this genome's gene assignments is listed here.
Class: Metabolism > Xenobiotics biodegradation and metabolism

Reactions:
  Urea => CO2. Urea + H2O <=> CO2 + 2 Ammonia (R00131, EC 3.5.1.5). Catalysed by urease subunit alpha: URS_1970; urease subunit beta: URS_1969; urease subunit gamma: URS_1968.
  Urea => Urea-1-carboxylate. ATP + Urea + HCO3- <=> ADP + Orthophosphate + Urea-1-carboxylate (R00774, EC 6.3.4.6). Catalysed by urea/guanidine carboxylase: URS_1951.
  Urea-1-carboxylate => CO2. Urea-1-carboxylate + H2O <=> 2 CO2 + 2 Ammonia (R00005, EC 3.5.1.54). Catalysed by allophanate hydrolase: URS_1953.
  Urea => HCO3-. Urea + 2 H2O <=> HCO3- + 2 Ammonia (R13420, EC 3.5.1.5). Catalysed by urease subunit alpha: URS_1970; urease subunit beta: URS_1969; urease subunit gamma: URS_1968.
  ATP + Guanidine + HCO3- <=> ADP + Orthophosphate + Carboxyguanidine (R13626, EC 6.3.4.26). Catalysed by urea/guanidine carboxylase: URS_1951.
  Carboxyguanidine + H2O <=> Urea-1-carboxylate + Ammonia (R13628, EC 3.5.1.140). Catalysed by carboxyguanidine deiminase: URS_1949; carboxyguanidine deiminase: URS_1950.
